Phenylalanine, tyrosine and tryptophan biosynthesis - Fundidesulfovibrio sp. YSD1
KEGG pathway fun00400
Organism: Fundidesulfovibrio sp. YSD1
Projected from a reference pathway through KEGG orthologs, so not all of it need apply to this organism.
Only part of this genome's gene assignments is listed here.
Class: Metabolism > Amino acid metabolism

## Reactions
- Phenylpyruvate <=> L-Phenylalanine. L-Phenylalanine + 2-Oxoglutarate <=> Phenylpyruvate + L-Glutamate (R00694, EC 2.6.1.9). Catalysed by histidinol-phosphate aminotransferase: hisC_1 (YSD1_23230).
- 3-(4-Hydroxyphenyl)pyruvate <=> L-Tyrosine. L-Tyrosine + 2-Oxoglutarate <=> 3-(4-Hydroxyphenyl)pyruvate + L-Glutamate (R00734, EC 2.6.1.9). Catalysed by histidinol-phosphate aminotransferase: hisC_1.
